RNA biosynthesis > DNA-dependent RNA polymerase (Pol) complexes > Pol I catalytic components > subunit 2
Trifolium pratense, MapMan bin assignment (PLAZA 5.0)

Identifier: 15.1.1.2
Parent bin: RNA biosynthesis > DNA-dependent RNA polymerase (Pol) complexes > Pol I catalytic components

Genes assigned to this bin (1):
- TPR.G8542
